Reactions with no subsystem in Geobacter uraniireducens Rf4
Subsystem of EMBL GEMs Geobacter uraniireducens Rf4, a genome-scale metabolic model of Geobacter uraniireducens Rf4. It holds 12 reactions and 8 genes.

reaction | equation | compartment | EC | gene rule | PMID
ALCD2yi: Alcohol dehydrogenase (ethanol, NADP) | Acetaldehyde + H+ + NADPH -> Ethanol + NADP+ | cytosol | 1.1.1.71 | WP_041246222.1 | -
ALCD3: Alcohol dehydrogenase (propanol) | NAD+ + 1-Propanol <-> H+ + NADH + Propanal | cytosol | 1.1.1.202 | WP_011939260.1 or WP_011939289.1 | -
ASR2: Arsenate reductase (thioredoxin) | Arsenate + Reduced thioredoxin -> Arsenite + H2O + Oxidized thioredoxin | cytosol | 1.20.4.4 | - | -
ECOAH5_2: 3 hydroxyacyl CoA dehydratase  3 hydroxydodecanoyl CoA | (S)-3-Hydroxydodecanoyl-CoA <-> H2O + Trans Dodec 2 enoyl CoA | cytosol | - | - | -
HACD1_2: 3 hydroxyacyl CoA dehydrogenase  acetoacetyl CoA | Acetoacetyl-CoA + H+ + NADH <-> NAD+ + S 3 Hydroxybutyryl CoA | cytosol | - | WP_011938497.1 | -
ECOAH1_2: 3 hydroxyacyl CoA dehydratase  3 hydroxybutanoyl CoA | S 3 Hydroxybutyryl CoA <-> Crotonoyl-CoA + H2O | cytosol | - | - | -
SCYSSL_1: SCYSSL | 2 Reduced glutathione + S-Sulfo-L-cysteine <-> L-Cysteine + Oxidized glutathione + H+ + Sulfite | cytosol | - | - | -
CYSLY3: Cysteine lyase (nadph) | L-Cysteine + H+ + NADPH -> L-Alanine + Hydrogen sulfide + NADP+ | cytosol | - | WP_011939186.1 | -
Growth: Biomass reaction | 0.000215957 10-Formyltetrahydrofolate + 0.497466 L-Alanine + 0.000215957 S-Adenosyl-L-methionine + 0.286451 L-Arginine + 0.233442 L-Asparagine + 0.233442 L-Aspartate + 52.4155 ATP + 0.00504062 Calcium + 0.00504062 Chloride + 0.000557809 CoA + 9.68419e-05 Co2+ + 0.129292 CTP + 0.000686609 Cu2+ + 0.0886878 L-Cysteine + 0.0253397 DATP + 0.0261638 DCTP + 0.0261638 DGTP + 0.0253397 DTTP + 0.000215957 FAD + 0.00650293 Fe2+ + 0.00756142 Fe3+ + 0.254849 L-Glutamine + 0.254849 L-Glutamate + 0.59329 Glycine + 0.208303 GTP + 47.0666 H2O + 0.0917461 L-Histidine + 0.281354 L-Isoleucine + 0.189029 Potassium + 0.436303 L-Leucine + 0.332324 L-Lysine + 0.148832 L-Methionine + 0.00840103 Magnesium + 0.000215957 5,10-Methylenetetrahydrofolate + 0.000669178 Mn2+ + 9.68419e-05 Menaquinol 8 + 0.00177318 NAD+ + 0.000432883 NADP+ + 0.179414 L-Phenylalanine + 0.214074 L-Proline + 0.000215957 Pyridoxal 5'-phosphate + 0.000215957 Riboflavin + 0.208977 L-Serine + 0.004201 Sulfate + 0.000215957 5,6,7,8-Tetrahydrofolate + 0.000215957 Thiamine diphosphate + 0.245675 L-Threonine + 0.0550478 L-Tryptophan + 0.133541 L-Tyrosine + 0.0968419 Undecaprenyl-diphospho-N-acetylmuramoyl-(N-acetylglucosamine)-L-ala-D-glu-meso-2,6-diaminopimeloyl-D-ala-D-ala + 0.139553 UTP + 0.409798 L-Valine + 0.000330231 Zinc -> 52.2462 ADP + 52.2462 H+ + 52.242 Phosphate + 0.749462 Diphosphate | cytosol | - | - | -
AOR_CL: Acetaldehyde:ferredoxin oxidoreductase | Acetaldehyde + H2O + Ferredoxin (oxidized form 4:2) -> Acetate + 3 H+ + Ferredoxin (reduced form 4:2) | cytosol | - | WP_011940091.1 | -
FRNDPR2r_1: Ferredoxin : nadp reductase | H+ + NADH + 2 NADP+ + Ferredoxin (reduced form 4:2) -> NAD+ + 2 NADPH + Ferredoxin (oxidized form 4:2) | cytosol | - | WP_011939280.1 | -
CPPPGOAN2_1: Oxygen Independent coproporphyrinogen-III oxidase | 2 S-Adenosyl-L-methionine + Coproporphyrinogen III + 2 NADPH + 2 Ferredoxin (oxidized form 4:2) -> 2 CO2 + 2 5'-Deoxyadenosine + 2 H+ + 2 L-Methionine + 2 NADP+ + Protoporphyrinogen IX + 2 Ferredoxin (reduced form 4:2) | cytosol | - | WP_011939978.1 | -

Genes: WP_041246222.1, WP_011939260.1, WP_011939289.1, WP_011940091.1, WP_011939978.1, WP_011939186.1, WP_011939280.1, WP_011938497.1